Organism: Rothia dentocariosa ATCC 17931, genome GCF_000164695.2 (Actinomycetota); 3 of 8 orthologous groups of one pathway present.

- UbiE, Ubiquinone/menaquinone biosynthesis C-methylase UbiE/MenG (COG2226): HMPREF0733_RS00790 (WP_013397509.1, 231 aa), HMPREF0733_RS00800 (WP_244864765.1, 248 aa), HMPREF0733_RS01940 (WP_013397705.1, 241 aa), HMPREF0733_RS04415 (WP_013398172.1, 266 aa), HMPREF0733_RS04605 (WP_244864843.1, 200 aa)
- CypX, Cytochrome P450 (COG2124; EC 1.14.14.46): HMPREF0733_RS05030 (WP_041321662.1, 398 aa)
- BirA2, Biotin-protein ligase (COG0340; EC 6.3.4.15): HMPREF0733_RS07085 (WP_041321713.1, 328 aa)
Not found in this genome: BioW (COG1424), BioF (COG0156), BioA (COG0161), BioD (COG0132), BioB (COG0502)

Pathway or system: Biotin biosynthesis.
